Protein lipoylation via endogenous pathway in Sphingomonas paeninsulae

Class: Protein modification. Proteins placed by automatic annotation (unreviewed entries).

Sub-pathway: protein N(6)-(lipoyl)lysine from octanoyl-[acyl-carrier-protein]
Step 1 of 2: lipoyl(octanoyl) transferase (EC 2.3.1.181). Genes: lipB (D3Y57_16380, A0A494TMZ0)
  octanoyl-[ACP] + L-lysyl-[protein] = N(6)-octanoyl-L-lysyl-[protein] + holo-[ACP] + H(+) [RHEA:17665]
Step 2 of 2: lipoyl synthase (EC 2.8.1.8). Genes: lipA (D3Y57_06380, A0A494TPN7)
  [[Fe-S] cluster scaffold protein carrying a second [4Fe-4S](2+) cluster] + N(6)-octanoyl-L-lysyl-[protein] + 2 oxidized [2Fe-2S]-[ferredoxin] + 2 S-adenosyl-L-methionine + 4 H(+) = [[Fe-S] cluster scaffold protein] + N(6)-[(R)-dihydrolipoyl]-L-lysyl-[protein] + 4 Fe(3+) + 2 hydrogen sulfide + 2 5'-deoxyadenosine + 2 L-methionine + 2 reduced [2Fe-2S]-[ferredoxin] [RHEA:16585]
